3-deoxy-D-manno-octulosonate biosynthesis in Phocaeicola vulgatus ATCC 8482

Class: Carbohydrate biosynthesis. Proteins placed by automatic annotation (unreviewed entries).

Sub-pathway: 3-deoxy-D-manno-octulosonate from D-ribulose 5-phosphate
Step 2 of 3: 3-deoxy-8-phosphooctulonate synthase (EC 2.5.1.55). Genes: BVU_3582 (A6L681)
  D-arabinose 5-phosphate + phosphoenolpyruvate + H2O = 3-deoxy-alpha-D-manno-2-octulosonate-8-phosphate + phosphate [RHEA:14053]
